UDP-alpha-D-glucuronate biosynthesis in Clytia hemisphaerica

Class: Nucleotide-sugar biosynthesis. Proteins placed by automatic annotation (unreviewed entries).

Sub-pathway: UDP-alpha-D-glucuronate from UDP-alpha-D-glucose
Step 1 of 1: UDP-glucose 6-dehydrogenase (EC 1.1.1.22). Genes: CLYHEMG023478 (A0A7M5XIK5)
  UDP-alpha-D-glucose + 2 NAD(+) + H2O = UDP-alpha-D-glucuronate + 2 NADH + 3 H(+) [RHEA:23596]
